Apoptosis

Organism: Saccharomyces cerevisiae
Source: Reactome R-SCE-109581; GO: apoptotic process (GO:0006915)

Inferred computationally, by protein orthology, from the curated human pathway; names of forms and residue numbers follow that pathway's proteins.

PMID: 14561771, 15218528, 14634621, 4561027, 12209154, 12189384, 12505355

Part of: Programmed Cell Death
Child pathways:
- Intrinsic Pathway for Apoptosis
- Regulation of Apoptosis
- Apoptotic execution phase

Members (sub-pathways included) (15): ABF2, CDC12, CDC3, CYC1, CYC7, DNM1, HMO1, IXR1, KIC1, NHP10, NHP6A, OMA1, SPR3, VPS1, YET3